Organism: Hydrogenovibrio thermophilus. Proteins placed by automatic annotation (unreviewed entries).

Member: apolipoprotein N-acyltransferase (EC 2.3.1.269). Genes: lnt (EPV75_02990, A0A410H663)
  N-terminal S-1,2-diacyl-sn-glyceryl-L-cysteinyl-[lipoprotein] + a glycerophospholipid = N-acyl-S-1,2-diacyl-sn-glyceryl-L-cysteinyl-[lipoprotein] + a 2-acyl-sn-glycero-3-phospholipid + H(+) [RHEA:48228]

Pathway: lipoprotein biosynthesis (N-acyl transfer) (protein modification) in Hydrogenovibrio thermophilus.
